One subsystem of EMBL GEMs Leptospira kmetyi serovar Malaysia str Bejo Iso9, a genome-scale metabolic model of Leptospira kmetyi serovar Malaysia str Bejo Iso9: 11 reactions and 16 genes.
The model file names no subsystems; reactions are grouped by the subsystem or pathway that their identifiers have in BiGG, VMH, KEGG or MetaCyc, so a group may be only a fragment of its pathway.

1. Alanyl aminopeptidase (cys-gly), EC 3.4.13.18
   Cys-Gly + H2O => L-Cysteine + Glycine  (cytosol)
   Genes: WP_010574170.1 or WP_010575456.1

2. Cysteine synthase  Thiosulfate, EC 2.5.1.47, 2.5.1.49, 4.2.99.8
   O-Acetyl-L-serine + Reduced thioredoxin + Thiosulfate <=> Acetate + L-Cysteine + H+ + Sulfite + Oxidized thioredoxin  (cytosol)
   Genes: WP_020985762.1

3. Cysteine transaminase, EC 2.6.1.3
   2-Oxoglutarate + L-Cysteine <=> L-Glutamate + Mercaptopyruvate  (cytosol)

4. Sulfate adenyltransferase, EC 2.7.7.4
   ATP + GTP + H2O + Sulfate => Adenosine 5'-phosphosulfate + GDP + Phosphate + Diphosphate  (cytosol)
   Genes: WP_010573748.1 or (WP_010573247.1 and WP_010573248.1)

5. Adenylyl-sulfate kinase, EC 2.7.1.25
   Adenosine 5'-phosphosulfate + ATP => ADP + H+ + 3'-Phosphoadenylyl sulfate  (cytosol)
   Genes: WP_010574487.1 or (WP_010573247.1 and WP_010573248.1)

6. Phosphoadenylyl-sulfate reductase (thioredoxin), EC 1.8.4.8
   3'-Phosphoadenylyl sulfate + Reduced thioredoxin => 2 H+ + Adenosine 3',5'-bisphosphate + Sulfite + Oxidized thioredoxin  (cytosol)
   Genes: WP_010575035.1

7. 3',5'-bisphosphate nucleotidase, EC 3.1.3.7
   H2O + Adenosine 3',5'-bisphosphate => AMP + Phosphate  (cytosol)
   Genes: WP_010573618.1 or WP_010574662.1

8. Serine O-acetyltransferase, EC 2.3.1.30
   Acetyl-CoA + L-Serine <=> O-Acetyl-L-serine + CoA  (cytosol)
   Genes: WP_010573091.1 or WP_010575066.1

9. Cysteine synthase, EC 2.5.1.65
   O-Acetyl-L-serine + Hydrogen sulfide => Acetate + L-Cysteine + H+  (cytosol)
   Genes: WP_010574921.1 or WP_010574953.1 or WP_010575250.1 or WP_020985762.1

10. Cysteine synthase, EC 2.5.1.47, 2.5.1.65
   O-Acetyl-L-serine + Hydrogen sulfide => Acetate + L-Cysteine  (cytosol)
   Genes: WP_020985762.1

11. O-acetyl-L-serine sulfhydrylase, EC 2.5.1.47
   O-Acetyl-L-serine + Thiosulfate => Acetate + S-Sulfo-L-cysteine  (cytosol)
   Genes: WP_010574497.1 or WP_010574921.1 or WP_020985762.1

Genes: WP_010574487.1, WP_010573247.1, WP_010573248.1, WP_020985762.1, WP_010574170.1, WP_010575456.1, WP_010573618.1, WP_010574662.1, WP_010574921.1, WP_010574953.1, WP_010575250.1, WP_010575035.1, WP_010573748.1, WP_010573091.1, WP_010575066.1, WP_010574497.1

Subsystem: Cysteine Metabolism